Protein biosynthesis > ribosome biogenesis
Erigeron canadensis, MapMan bin assignment (PLAZA 5.0)

Identifier: 17.1
Parent bin: Protein biosynthesis
Child terms with annotated genes: Protein biosynthesis > ribosome biogenesis > rRNA biosynthesis (37); Protein biosynthesis > ribosome biogenesis > large ribosomal subunit (LSU) (179); Protein biosynthesis > ribosome biogenesis > small ribosomal subunit (SSU) (116); Protein biosynthesis > ribosome biogenesis > ribosome assembly (1)

Protein biosynthesis > ribosome biogenesis > rRNA biosynthesis (37):
- ECA246G0967
- ECA247G2071
- ECA246G0128
- ECA238G1295
- ECA236G2797
- ECA246G1081
- ECA233G1830
- ECA233G0946
- ECA236G2458
- ECA240G0639
- ECA234G2670
- ECA238G0396
- ECA248G0982
- ECA234G1777
- ECA238G3530
- ECA233G0023
- ECA232G0108
- ECA248G3600
- ECA240G3036
- ECA240G4356
- ECA234G0243
- ECA247G3893
- ECA234G2840
- ECA236G4345
- ECA233G2635
- ECA248G3118
- ECA240G4094
- ECA236G3126
- ECA232G1621
- ECA232G3218
- ECA248G3101
- ECA232G5020
- ECA232G4797
- ECA234G2787
- ECA240G3678
- ECA234G0314
- ECA233G5487

Protein biosynthesis > ribosome biogenesis > large ribosomal subunit (LSU) (179):
ECA232G0694, ECA232G0960, ECA232G0961, ECA232G1104, ECA232G1214, ECA232G1446, ECA232G1503, ECA232G1707, ECA232G1967, ECA232G2171, ECA232G3007, ECA232G3199, ECA232G3223, ECA232G3288, ECA232G3550, ECA232G3652, ECA232G3855, ECA232G3953, ECA232G4141, ECA232G4581, ECA233G0022, ECA233G0096, ECA233G0438, ECA233G0444, ECA233G2114,
ECA233G2138, ECA233G2189, ECA233G2238, ECA233G2270, ECA233G3127, ECA233G3664, ECA233G3724, ECA233G4111, ECA233G4676, ECA233G4703, ECA233G4849, ECA233G5184, ECA233G5250, ECA233G5254, ECA233G5263, ECA233G5597, ECA233G5964, ECA233G6065, ECA233G6155, ECA234G0211, ECA234G0334, ECA234G0656, ECA234G0736, ECA234G0804, ECA234G0834,
ECA234G0903, ECA234G0989, ECA234G1009, ECA234G1102, ECA234G1920, ECA234G2043, ECA234G2625, ECA234G2722, ECA234G2949, ECA234G3329, ECA234G3360, ECA234G3507, ECA234G3512, ECA234G3619, ECA234G3781, ECA234G4259, ECA234G4551, ECA234G4803, ECA236G0025, ECA236G0228, ECA236G0271, ECA236G0831, ECA236G0914, ECA236G0924, ECA236G1159,
ECA236G1329, ECA236G1375, ECA236G1504, ECA236G1675, ECA236G1837, ECA236G1873, ECA236G2417, ECA236G3056, ECA236G3241, ECA236G3330, ECA236G3700, ECA236G3727, ECA236G3864, ECA236G3898, ECA236G4041, ECA236G4233, ECA236G4301, ECA236G4354, ECA236G4472, ECA236G4521, ECA236G4689, ECA236G4812, ECA236G5112, ECA238G0240, ECA238G0252,
ECA238G0492, ECA238G0670, ECA238G0829, ECA238G1417, ECA238G3367, ECA238G3368, ECA238G3482, ECA238G3490, ECA238G3727, ECA238G3826, ECA238G3833, ECA238G4124, ECA238G4766, ECA240G0083, ECA240G0356, ECA240G0673, ECA240G0894, ECA240G1354, ECA240G1355, ECA240G1406, ECA240G1489, ECA240G1672, ECA240G1680, ECA240G2155, ECA240G3076,
ECA240G3308, ECA240G3644, ECA240G4192, ECA246G0216, ECA246G0440, ECA246G0541, ECA246G0796, ECA246G1083, ECA246G1371, ECA246G3112, ECA246G3131, ECA246G3231, ECA246G3291, ECA246G3545, ECA246G3708, ECA246G4066, ECA246G4346, ECA246G4485, ECA246G4618, ECA246G5007, ECA246G5276, ECA247G0027, ECA247G0053, ECA247G0209, ECA247G0405,
ECA247G0416, ECA247G0727, ECA247G0790, ECA247G1278, ECA247G1587, ECA247G1786, ECA247G2029, ECA247G2132, ECA247G2953, ECA247G3496, ECA247G4011, ECA248G0052, ECA248G0243, ECA248G0417, ECA248G0487, ECA248G0702, ECA248G0784, ECA248G0801, ECA248G0890, ECA248G1146, ECA248G1190, ECA248G1557, ECA248G1625, ECA248G1872, ECA248G2248,
ECA248G2514, ECA248G2726, ECA248G2990, ECA248G3114

Protein biosynthesis > ribosome biogenesis > small ribosomal subunit (SSU) (116):
ECA038G0001, ECA232G0198, ECA232G0616, ECA232G1466, ECA232G1826, ECA232G2206, ECA232G2226, ECA232G2493, ECA232G2946, ECA232G3676, ECA232G4308, ECA233G0107, ECA233G0396, ECA233G0432, ECA233G0832, ECA233G1138, ECA233G1780, ECA233G1943, ECA233G1945, ECA233G2007, ECA233G2617, ECA233G2765, ECA233G2939, ECA233G4339, ECA233G4364,
ECA233G4502, ECA233G4595, ECA233G4628, ECA233G5375, ECA234G0174, ECA234G2784, ECA234G2883, ECA234G3133, ECA234G3170, ECA234G3452, ECA236G0505, ECA236G0862, ECA236G1450, ECA236G2352, ECA236G2499, ECA236G2519, ECA236G2617, ECA236G2713, ECA236G3233, ECA236G3723, ECA236G3818, ECA236G4101, ECA236G4453, ECA236G4605, ECA238G0791,
ECA238G1549, ECA238G1915, ECA238G2365, ECA238G2387, ECA238G2634, ECA238G2703, ECA238G2782, ECA238G2805, ECA238G2877, ECA238G3496, ECA238G4589, ECA238G4812, ECA240G0704, ECA240G0936, ECA240G1273, ECA240G1445, ECA240G2497, ECA240G2759, ECA240G3626, ECA240G4314, ECA246G0138, ECA246G0508, ECA246G0747, ECA246G1035, ECA246G1342,
ECA246G1435, ECA246G2167, ECA246G2898, ECA246G2981, ECA246G3037, ECA246G3221, ECA246G3488, ECA246G3741, ECA246G3839, ECA246G4029, ECA246G4548, ECA246G4716, ECA247G0111, ECA247G0314, ECA247G0431, ECA247G0551, ECA247G0606, ECA247G0768, ECA247G0814, ECA247G1004, ECA247G1145, ECA247G2036, ECA247G2623, ECA247G2662, ECA247G2669,
ECA247G2682, ECA247G3120, ECA247G3865, ECA247G3964, ECA247G3993, ECA248G0063, ECA248G0121, ECA248G0509, ECA248G1039, ECA248G1081, ECA248G1292, ECA248G2478, ECA248G2700, ECA248G3023, ECA248G3493, ECA285G0012

Protein biosynthesis > ribosome biogenesis > ribosome assembly (1):
ECA234G1492
